Organism: Eragrostis curvula
Source: MapMan bin assignment (PLAZA 5.0)

Genes assigned to this bin (2):
- EJB05_37366
- EJB05_37339

MapMan bin: Secondary metabolism > terpenoids > carotenoid biosynthesis > xanthophylls > violaxanthin de-epoxidase (VDE)
Identifier: 9.1.6.2.2
Parent bin: Secondary metabolism > terpenoids > carotenoid biosynthesis > xanthophylls
